A KEGG organism pathway
Organism: Methylobacterium radiotolerans (Prokaryotes > Bacteria > Alphaproteobacteria > Methylobacterium)
The steps and any description are KEGG's general ones. This genome's genes are matched to them by orthology.

Interactions and regulation (reference wiring, genes placed by orthology)
  Mrad2831_1749 [pleC]/Mrad2831_2369 [pleC] activates Mrad2831_1864 [pleD] by phosphorylation.
  Mrad2831_1749 [pleC]/Mrad2831_2369 [pleC] inhibits Mrad2831_0214 [divK]/Mrad2831_1865 [divK]/Mrad2831_3565 [divK] by dephosphorylation.
  Mrad2831_1749 [pleC]/Mrad2831_2369 [pleC] binds Mrad2831_4663 [divJ].
  Mrad2831_0214 [divK]/Mrad2831_1865 [divK]/Mrad2831_3565 [divK] inhibits Mrad2831_0276 [cckA]/Mrad2831_2229 [cckA].
  Mrad2831_0276 [cckA]/Mrad2831_2229 [cckA] activates Mrad2831_4036 [chpT] by phosphorylation.
  Mrad2831_4036 [chpT] activates Mrad2831_5573 [ctrA]/Mrad2831_6127 [ctrA] by phosphorylation.
  Mrad2831_4036 [chpT] inhibits Mrad2831_0043 [cpdR]/Mrad2831_3997 [cpdR] by phosphorylation.
  Mrad2831_5573 [ctrA]/Mrad2831_6127 [ctrA] induces expression of Mrad2831_0214 [divK]/Mrad2831_1865 [divK]/Mrad2831_3565 [divK], Mrad2831_2352 [ftsQ], Mrad2831_2350 [ftsZ], Mrad2831_2351 [ftsA], Mrad2831_2357 [ftsW], Mrad2831_2356 [murG], Mrad2831_0719 [ccrM], Mrad2831_3495 [flp]/Mrad2831_3768 [flp] and Mrad2831_1864 [pleD].
  Mrad2831_4663 [divJ] activates Mrad2831_0214 [divK]/Mrad2831_1865 [divK]/Mrad2831_3565 [divK] and Mrad2831_1864 [pleD] by phosphorylation.
  Mrad2831_0002 [dnaA] induces expression of Mrad2831_5417 [dnaB].
  Mrad2831_5136 [lon] inhibits Mrad2831_0719 [ccrM].
  The complex of Mrad2831_5134 [clpP] + Mrad2831_5135 [clpX] inhibits Mrad2831_5573 [ctrA]/Mrad2831_6127 [ctrA].
  The complex of Mrad2831_5134 [clpP] + Mrad2831_5135 [clpX] inhibits Mrad2831_0043 [cpdR]/Mrad2831_3997 [cpdR].

Genes
  Mrad2831_5136: ATP-dependent protease La [K01338; EC 3.4.21.53]
  Mrad2831_5134: Endopeptidase Clp [K01358; EC 3.4.21.92]
  Mrad2831_0002: chromosomal replication initiator protein DnaA [K02313]
  Mrad2831_5417: replicative DNA helicase [K02314; EC 5.6.2.3]
  Mrad2831_1864: response regulator receiver modulated diguanylate cyclase [K02488; EC 2.7.7.65]
  Mrad2831_2356: UDP-N-acetylglucosamine--N-acetylmuramyl-(pentapeptide) pyrophosphoryl-undecaprenol N-acetylglucosamine transferase [K02563; EC 2.4.1.227]
  Mrad2831_3495: Flp/Fap pilin component [K02651]
  Mrad2831_3768: hypothetical protein [K02651]
  Mrad2831_2350: cell division protein FtsZ [K03531]
  Mrad2831_5135: ATP-dependent Clp protease, ATP-binding subunit ClpX [K03544]
  Mrad2831_2357: cell cycle protein [K03588; EC 2.4.99.28]
  Mrad2831_2352: Polypeptide-transport-associated domain protein FtsQ-type [K03589]
  Mrad2831_2351: cell division protein FtsA [K03590]
  Mrad2831_1749: integral membrane sensor signal transduction histidine kinase [K07716; EC 2.7.13.3]
  Mrad2831_2369: multi-sensor signal transduction histidine kinase [K07716; EC 2.7.13.3]
  Mrad2831_4663: multi-sensor signal transduction histidine kinase [K11357; EC 2.7.13.3]
  Mrad2831_0214: response regulator receiver protein [K11443]
  Mrad2831_1865: response regulator receiver protein [K11443]
  Mrad2831_3565: response regulator receiver protein [K11443]
  Mrad2831_3440: membrane-associated zinc metalloprotease [K11749; EC 3.4.24.-]
  Mrad2831_0719: DNA methylase N-4/N-6 domain protein [K13581; EC 2.1.1.72]
  Mrad2831_5573: two component transcriptional regulator, winged helix family [K13584]
  Mrad2831_6127: two component transcriptional regulator, winged helix family [K13584]
  Mrad2831_0276: response regulator receiver protein [K13587; EC 2.7.13.3]
  Mrad2831_2229: multi-sensor hybrid histidine kinase [K13587; EC 2.7.13.3]
  Mrad2831_4036: conserved hypothetical protein [K13588]
  Mrad2831_0043: response regulator receiver protein [K13589]
  Mrad2831_3997: response regulator receiver protein [K13589]

Name of this pathway: Cell cycle - Caulobacter - Methylobacterium radiotolerans
KEGG pathway mrd04112
Class: Cellular Processes > Cell growth and death
